Organism: Punica granatum
Source: MapMan bin assignment (PLAZA 5.0)

Subunit alpha (1):
PGR044G1786

Subunit beta (2):
PGR083G0335, PGR031G0667

MapMan bin: Amino acid metabolism > biosynthesis > shikimate family > tryptophan > tryptophan synthase heterodimer
Identifier: 4.1.5.3.5
Parent bin: Amino acid metabolism > biosynthesis > shikimate family > tryptophan
Child terms with annotated genes: Amino acid metabolism > biosynthesis > shikimate family > tryptophan > tryptophan synthase heterodimer > subunit alpha (1); Amino acid metabolism > biosynthesis > shikimate family > tryptophan > tryptophan synthase heterodimer > subunit beta (2)
